Glyoxylate cycle in Actibacterium mucosum KCTC 23349

Class: Carbohydrate metabolism. Proteins placed by automatic annotation (unreviewed entries).

Sub-pathway: (S)-malate from isocitrate
Step 2 of 2: malate synthase (EC 2.3.3.9). Genes: glcB (ACMU_13595, A0A037ZGY1)
  glyoxylate + acetyl-CoA + H2O = (S)-malate + CoA + H(+) [RHEA:18181]
